Fructose and mannose metabolism - Aquipluma nitroreducens
KEGG pathway anf00051
Organism: Aquipluma nitroreducens (Prokaryotes > Bacteria > Bacteroidota > Aquipluma)
The steps and any description are KEGG's general ones. This genome's genes are matched to them by orthology.
Class: Metabolism > Carbohydrate metabolism

## GDP-Man biosynthesis, Man => GDP-Man (module M01015, complete in this genome)
Step 1: D-Mannose => D-Mannose 6-phosphate. ATP + D-Mannose <=> ADP + D-Mannose 6-phosphate (R01326, EC 2.7.1.1). Catalysed by hexokinase: AQPE_4485.
Step 2: D-Mannose 6-phosphate <=> D-Mannose 1-phosphate (R01818, EC 5.4.2.8). Catalysed by phosphomannomutase: AQPE_3133.
Step 3: D-Mannose 1-phosphate => GDP-mannose. GTP + D-Mannose 1-phosphate <=> Diphosphate + GDP-mannose (R00885, EC 2.7.7.13). Catalysed by mannose-1-phosphate guanylyltransferase: AQPE_1766, AQPE_1892.

## Further reactions
* D-Fructose 6-phosphate <=> D-Mannose 6-phosphate. D-Mannose 6-phosphate <=> D-Fructose 6-phosphate (R00772, EC 5.3.1.8). Catalysed by mannose-6-phosphate isomerase: AQPE_0929.
* GDP-4-dehydro-6-deoxy-D-mannose => GDP-L-fucose. GDP-L-fucose + NADP+ <=> GDP-4-dehydro-6-deoxy-D-mannose + NADPH + H+ (R05692, EC 1.1.1.271). Catalysed by GDP-L-fucose synthase: AQPE_1889.
* D-Fructose => D-Fructose 6-phosphate. ATP + D-Fructose <=> ADP + D-Fructose 6-phosphate (R00760, EC 2.7.1.1, 2.7.1.4). Catalysed by hexokinase: AQPE_4485; fructokinase: AQPE_3512.
* D-Fructose 6-phosphate => D-Fructose 1,6-bisphosphate. ATP + D-Fructose 6-phosphate <=> ADP + D-Fructose 1,6-bisphosphate (R00756, EC 2.7.1.11). Catalysed by 6-phosphofructokinase 1: AQPE_4832; ATP-dependent phosphofructokinase / diphosphate-dependent phosphofructokinase: AQPE_1367.
* D-Fructose 6-phosphate <=> D-Fructose 1,6-bisphosphate. Diphosphate + D-Fructose 6-phosphate <=> Orthophosphate + D-Fructose 1,6-bisphosphate (R00764, EC 2.7.1.90). Catalysed by diphosphate-dependent phosphofructokinase: AQPE_3637; ATP-dependent phosphofructokinase / diphosphate-dependent phosphofructokinase: AQPE_1367.
* D-Fructose 1,6-bisphosphate <=> D-Glyceraldehyde 3-phosphate. D-Fructose 1,6-bisphosphate <=> Glycerone phosphate + D-Glyceraldehyde 3-phosphate (R01068, EC 4.1.2.13). Catalysed by fructose-bisphosphate aldolase, class II: AQPE_3456, AQPE_3457.
* D-Glyceraldehyde 3-phosphate <=> Glycerone phosphate (R01015, EC 5.3.1.1). Catalysed by triosephosphate isomerase (TIM): AQPE_4799.
* D-Fructose 1-phosphate <=> Glycerone phosphate + D-Glyceraldehyde (R02568, EC 4.1.2.13). Catalysed by fructose-bisphosphate aldolase, class II: AQPE_3456, AQPE_3457.
* 1,4-beta-D-Mannan => D-Mannose. 1,4-beta-D-Mannan + (n-1) H2O <=> n D-Mannose (R01332, EC 3.2.1.78). Catalysed by mannan endo-1,4-beta-mannosidase: AQPE_1059.
* Fructan => D-Fructose. Fructan(n+1) + H2O <=> D-Fructose + Fructan(n) (R00879, EC 3.2.1.80). Catalysed by fructan beta-fructosidase: AQPE_2312.
* L-Rhamnose <=> L-Rhamnulose (R02437, EC 5.3.1.14). Catalysed by L-rhamnose isomerase: AQPE_1826.
* L-Rhamnulose => L-Rhamnulose 1-phosphate. ATP + L-Rhamnulose <=> ADP + L-Rhamnulose 1-phosphate (R03014, EC 2.7.1.5). Catalysed by rhamnulokinase: AQPE_0574, AQPE_1827.
* L-Rhamnulose 1-phosphate => (S)-Lactaldehyde + Glycerone phosphate. L-Rhamnulose 1-phosphate <=> Glycerone phosphate + (S)-Lactaldehyde (R02263, EC 4.1.2.19). Catalysed by rhamnulose-1-phosphate aldolase: AQPE_2947.
* D-Sorbitol <=> D-Fructose. D-Sorbitol + NAD+ <=> D-Fructose + NADH + H+ (R00875, EC 1.1.1.14). Catalysed by L-iditol 2-dehydrogenase: AQPE_0496, AQPE_1395.
* alpha-D-Glucose <=> D-Fructose (R00878, EC 5.3.1.5). Catalysed by xylose isomerase: AQPE_1323.
* Sorbitol 6-phosphate <=> Sorbose 1-phosphate. Sorbitol 6-phosphate + NADP+ <=> Sorbose 1-phosphate + NADPH + H+ (R03234, EC 1.1.1.-). Catalysed by L-sorbose 1-phosphate reductase: AQPE_3566.
* L-Fucose <=> L-Fuculose (R03163, EC 5.3.1.25, 5.3.1.3). Catalysed by L-fucose/D-arabinose isomerase: AQPE_0515.
* D-Allose 6-phosphate <=> D-Allulose 6-phosphate (R09030, EC 5.3.1.6). Catalysed by ribose 5-phosphate isomerase B: AQPE_2297.

## Other genes on the map
* AQPE_1487: L-fucose mutarotase, type 2 [K29028; EC 5.1.3.29]

## Modules complete in this genome
* GDP-Man biosynthesis, Man => GDP-Man (M01015)
* GDP-Man biosynthesis, Fru-6P => GDP-Man (M01000)
